Organism: Cenchrus purpureus
Source: MapMan bin assignment (PLAZA 5.0)

Genes assigned to this bin (4):
GWHGAORA047367, GWHGAORA052232, GWHGAORA018353, GWHGAORA008917

MapMan bin: Cell wall organisation > sporopollenin > biosynthesis > hydroxyalkyl alpha-pyrone synthase
Identifier: 21.8.1.5
Parent bin: Cell wall organisation > sporopollenin > biosynthesis
